Glycine biosynthesis in Polaribacter glomeratus

Class: Amino-acid biosynthesis. Proteins placed by automatic annotation (unreviewed entries).

Sub-pathway: glycine from L-serine
Step 1 of 1: glycine hydroxymethyltransferase (EC 2.1.2.1). Genes: glyA (BTO16_03525, A0A2S7WZE4)
  (6R)-5,10-methylene-5,6,7,8-tetrahydrofolate + glycine + H2O = (6S)-5,6,7,8-tetrahydrofolate + L-serine [RHEA:15481]
